A KEGG organism pathway
Organism: Paenibacillus lentus (Prokaryotes > Bacteria > Bacilli > Paenibacillus)
Genes are placed on KEGG's reference pathway by orthology. The organism may not use every step.

Reactions:
- Propanoyl-CoA <=> Propionyladenylate. Propionyladenylate + CoA <=> AMP + Propanoyl-CoA (R00926, EC 6.2.1.1). Catalysed by acetyl-CoA synthetase: acsA (EIM92_13025).
- Propionyladenylate <=> Propanoate. ATP + Propanoate <=> Diphosphate + Propionyladenylate (R01354, EC 6.2.1.1). Catalysed by acetyl-CoA synthetase: acsA.
- Propanoyl-CoA => 2-Oxobutanoate. 2 Oxidized ferredoxin + 2-Oxobutanoate + CoA <=> 2 Reduced ferredoxin + Propanoyl-CoA + CO2 + 2 H+ (R01199, EC 1.2.7.1). Catalysed by pyruvate ferredoxin oxidoreductase alpha subunit: EIM92_17375; pyruvate ferredoxin oxidoreductase gamma subunit: EIM92_17380.
- Propanoyl phosphate <=> Propanoyl-CoA. Propanoyl-CoA + Orthophosphate <=> Propanoyl phosphate + CoA (R00921, EC 2.3.1.8). Catalysed by putative phosphotransacetylase: pduL (EIM92_17435).
- 2-Oxobutanoate <=> Propanoyl-CoA. 2-Oxobutanoate + CoA <=> Propanoyl-CoA + Formate (R06987, EC 2.3.1.54). Catalysed by formate C-acetyltransferase: pflB (EIM92_13440).
- Thiamin diphosphate + 2-Oxobutanoate => 2-(alpha-Hydroxypropyl)thiamine diphosphate. 2-Oxobutanoate + Thiamin diphosphate <=> 2-(alpha-Hydroxypropyl)thiamine diphosphate + CO2 (R10996, EC 1.2.4.4). Catalysed by 2-oxoisovalerate dehydrogenase E1 component subunit alpha: EIM92_13720; 2-oxoisovalerate dehydrogenase E1 component subunit beta: EIM92_13725.
- 2-(alpha-Hydroxypropyl)thiamine diphosphate + Enzyme N6-(lipoyl)lysine <=> Enzyme N6-(S-propyldihydrolipoyl)lysine + Thiamin diphosphate (R10997, EC 1.2.4.4). Catalysed by 2-oxoisovalerate dehydrogenase E1 component subunit alpha: EIM92_13720; 2-oxoisovalerate dehydrogenase E1 component subunit beta: EIM92_13725.
- Enzyme N6-(S-propyldihydrolipoyl)lysine => Enzyme N6-(dihydrolipoyl)lysine + Propanoyl-CoA. Propanoyl-CoA + Enzyme N6-(dihydrolipoyl)lysine <=> CoA + Enzyme N6-(S-propyldihydrolipoyl)lysine (R10998, EC 2.3.1.168). Catalysed by 2-oxoisovalerate dehydrogenase E2 component (dihydrolipoyl transacylase): EIM92_13730.
- Enzyme N6-(dihydrolipoyl)lysine => Enzyme N6-(lipoyl)lysine. Enzyme N6-(dihydrolipoyl)lysine + NAD+ <=> Enzyme N6-(lipoyl)lysine + NADH + H+ (R07618, EC 1.8.1.4). Catalysed by dihydrolipoyl dehydrogenase: lpdA (EIM92_15570), lpdA (EIM92_13715).
- Propanoate <=> Propanoyl-CoA. Acetyl-CoA + Propanoate <=> Acetate + Propanoyl-CoA (R00928, EC 2.8.3.1). Catalysed by propionate CoA-transferase: EIM92_10495.
- Propanoate <=> Propanoyl phosphate. ATP + Propanoate <=> ADP + Propanoyl phosphate (R01353, EC 2.7.2.1). Catalysed by acetate kinase: EIM92_14470.
- Propenoyl-CoA => Propanoyl-CoA. Propanoyl-CoA + NADP+ <=> Propenoyl-CoA + NADPH + H+ (R00919, EC 1.3.1.-). Catalysed by acrylyl-CoA reductase (NADPH): EIM92_17370.
- Acetyl-CoA => Malonyl-CoA. ATP + Acetyl-CoA + HCO3- <=> ADP + Orthophosphate + Malonyl-CoA (R00742, EC 6.4.1.2). Catalysed by acetyl-CoA carboxylase, biotin carboxylase subunit: accC (EIM92_13610); acetyl-CoA carboxylase carboxyl transferase subunit alpha: EIM92_19595; acetyl-CoA carboxylase carboxyl transferase subunit beta: EIM92_19600; acetyl-CoA carboxylase biotin carboxyl carrier protein: accB (EIM92_13605).
- Succinate <=> Succinyl-CoA. ATP + Succinate + CoA <=> ADP + Orthophosphate + Succinyl-CoA (R00405, EC 6.2.1.5). Catalysed by succinyl-CoA synthetase alpha subunit: sucD (EIM92_17910); succinyl-CoA synthetase beta subunit: EIM92_17915.
- 2-Hydroxybutanoic acid <=> 2-Oxobutanoate. 2-Hydroxybutanoic acid + NAD+ <=> 2-Oxobutanoate + NADH + H+ (R01000, EC 1.1.1.27). Catalysed by L-lactate dehydrogenase: EIM92_15730.
- Glycerone phosphate => Methylglyoxal. Glycerone phosphate <=> Methylglyoxal + Orthophosphate (R01016, EC 4.2.3.3). Catalysed by methylglyoxal synthase: EIM92_14390.
- Hydroxyacetone => Propane-1,2-diol. Propane-1,2-diol + NAD+ <=> Hydroxyacetone + NADH + H+ (R10717, EC 1.1.1.6). Catalysed by glycerol dehydrogenase: EIM92_11330.
- (S)-Lactaldehyde <=> Methylglyoxal. (S)-Lactaldehyde + NAD+ <=> Methylglyoxal + NADH + H+ (R10715, EC 1.1.1.6). Catalysed by glycerol dehydrogenase: EIM92_11330.
- (S)-Lactate <=> Lactoyl-CoA. Lactoyl-CoA + Propanoate <=> (S)-Lactate + Propanoyl-CoA (R01449, EC 2.8.3.1). Catalysed by propionate CoA-transferase: EIM92_10495.

Compounds on the reference map, across all species:
Acetyl-CoA; Succinate; Thiamin diphosphate; Malonyl-CoA; Succinyl-CoA; beta-Alanine; Propanoyl-CoA; 2-Oxobutanoate; Glycerone phosphate; Propanoate; (S)-Lactate; 3-Oxopropanoate; (S)-Lactaldehyde; Propanal; Acrylic acid; Methylglyoxal; Propane-1,2-diol; (S)-Methylmalonyl-CoA; Propynoate; Lactoyl-CoA; Propenoyl-CoA; 3-Hydroxypropanoate; (R)-Methylmalonyl-CoA; Methylmalonate; 2-Methylcitrate; beta-Alanyl-CoA; Propanoyl phosphate; (Z)-But-2-ene-1,2,3-tricarboxylate; (2S,3R)-3-Hydroxybutane-1,2,3-tricarboxylate; Hydroxyacetone; 3-Hydroxypropionyl-CoA; Propane-1-ol; Propionyladenylate; 2-Hydroxybutanoic acid; 3-Oxopropionyl-CoA; (S)-Methylmalonate semialdehyde; Enzyme N6-(lipoyl)lysine; Enzyme N6-(dihydrolipoyl)lysine; 2-(alpha-Hydroxypropyl)thiamine diphosphate; Enzyme N6-(S-propyldihydrolipoyl)lysine; 2-Methyl-trans-aconitate

The pathway described above: Propanoate metabolism - Paenibacillus lentus
KEGG pathway plen00640
Class: Metabolism > Carbohydrate metabolism

Related pathways:
- Glycolysis / Gluconeogenesis; Citrate cycle (TCA cycle); Glycine, serine and threonine metabolism; Cysteine and methionine metabolism; Valine, leucine and isoleucine degradation; beta-Alanine metabolism; Pyruvate metabolism; C5-Branched dibasic acid metabolism; Pantothenate and CoA biosynthesis
